Citrate cycle (TCA cycle) - Duganella dendranthematis
KEGG pathway dug00020
Organism: Duganella dendranthematis (Prokaryotes > Bacteria > Betaproteobacteria > Duganella)
The steps and any description are KEGG's general ones. This genome's genes are matched to them by orthology.
Class: Metabolism > Carbohydrate metabolism

The citrate cycle (TCA cycle, Krebs cycle) is an important aerobic pathway for the final steps of the oxidation of carbohydrates and fatty acids. The cycle starts with acetyl-CoA, the activated form of acetate, derived from glycolysis and pyruvate oxidation for carbohydrates and from beta oxidation of fatty acids. The two-carbon acetyl group in acetyl-CoA is transferred to the four-carbon compound of oxaloacetate to form the six-carbon compound of citrate. In a series of reactions two carbons in citrate are oxidized to CO2 and the reaction pathway supplies NADH for use in the oxidative phosphorylation and other metabolic processes. The pathway also supplies important precursor metabolites including 2-oxoglutarate. At the end of the cycle the remaining four-carbon part is transformed back to oxaloacetate. According to the genome sequence data, many organisms seem to lack genes for the full cycle, but contain genes for specific segments.

Citrate cycle (TCA cycle, Krebs cycle) (module M00009, complete in this genome)
1) Acetyl-CoA + Oxaloacetate <=> Citrate. Citrate + CoA <=> Acetyl-CoA + H2O + Oxaloacetate (R00351, EC 2.3.3.1, 2.3.3.5). Catalysed by citrate synthase: gltA (HH213_02550), HH213_21830; 2-methylcitrate synthase: prpC (HH213_19650).
2) Citrate <=> Isocitrate. Citrate <=> cis-Aconitate + H2O (R01325, EC 4.2.1.3). Catalysed by aconitate hydratase: acnA (HH213_02600); aconitate hydratase 2 / 2-methylisocitrate dehydratase: HH213_26720. Then: Isocitrate <=> cis-Aconitate + H2O (R01900, EC 4.2.1.3). Catalysed by aconitate hydratase: acnA; aconitate hydratase 2 / 2-methylisocitrate dehydratase: HH213_26720. Alternatively: Citrate <=> Isocitrate (R01324, EC 4.2.1.3). Catalysed by aconitate hydratase: acnA; aconitate hydratase 2 / 2-methylisocitrate dehydratase: HH213_26720.
3) Isocitrate => 2-Oxoglutarate. Isocitrate + NADP+ <=> Oxalosuccinate + NADPH + H+ (R01899, EC 1.1.1.42). Catalysed by isocitrate dehydrogenase: icd (HH213_19570), HH213_23845. Then: Oxalosuccinate <=> 2-Oxoglutarate + CO2 (R00268, EC 1.1.1.42). Catalysed by isocitrate dehydrogenase: icd, HH213_23845. Alternatively: Isocitrate + NADP+ <=> 2-Oxoglutarate + CO2 + NADPH + H+ (R00267, EC 1.1.1.42). Catalysed by isocitrate dehydrogenase: icd, HH213_23845.
4) 2-Oxoglutarate + Enzyme N6-(lipoyl)lysine => [Dihydrolipoyllysine-residue succinyltransferase] S-succinyldihydrolipoyllysine. 2-Oxoglutarate + Thiamin diphosphate <=> 3-Carboxy-1-hydroxypropyl-ThPP + CO2 (R00621, EC 1.2.4.2). Catalysed by 2-oxoglutarate dehydrogenase E1 component: HH213_02505. Then: 3-Carboxy-1-hydroxypropyl-ThPP + Enzyme N6-(lipoyl)lysine <=> [Dihydrolipoyllysine-residue succinyltransferase] S-succinyldihydrolipoyllysine + Thiamin diphosphate (R03316, EC 1.2.4.2). Catalysed by 2-oxoglutarate dehydrogenase E1 component: HH213_02505. Alternatively: 2-Oxoglutarate + Enzyme N6-(lipoyl)lysine <=> [Dihydrolipoyllysine-residue succinyltransferase] S-succinyldihydrolipoyllysine + CO2 (R01700, EC 1.2.4.2). Catalysed by 2-oxoglutarate dehydrogenase E1 component: HH213_02505.
5) [Dihydrolipoyllysine-residue succinyltransferase] S-succinyldihydrolipoyllysine <=> Succinyl-CoA + Enzyme N6-(dihydrolipoyl)lysine. Succinyl-CoA + Enzyme N6-(dihydrolipoyl)lysine <=> CoA + [Dihydrolipoyllysine-residue succinyltransferase] S-succinyldihydrolipoyllysine (R02570, EC 2.3.1.61). Catalysed by 2-oxoglutarate dehydrogenase E2 component (dihydrolipoamide succinyltransferase): odhB (HH213_02500).
6) Enzyme N6-(dihydrolipoyl)lysine <=> Enzyme N6-(lipoyl)lysine. Enzyme N6-(dihydrolipoyl)lysine + NAD+ <=> Enzyme N6-(lipoyl)lysine + NADH + H+ (R07618, EC 1.8.1.4). Catalysed by dihydrolipoyl dehydrogenase: lpdA (HH213_02490), lpdA (HH213_04965), HH213_10245.
7) Succinyl-CoA <=> Succinate. ATP + Succinate + CoA <=> ADP + Orthophosphate + Succinyl-CoA (R00405, EC 6.2.1.5). Catalysed by succinyl-CoA synthetase alpha subunit: sucD (HH213_07815); succinyl-CoA synthetase beta subunit: sucC (HH213_07820). Alternatively: Succinyl-CoA + Acetate <=> Acetyl-CoA + Succinate (R10343, EC 2.8.3.18). Catalysed by succinyl-CoA:acetate CoA-transferase: HH213_02640.
8) Succinate <=> Fumarate. Quinone + Succinate <=> Hydroquinone + Fumarate (R02164, EC 1.3.5.1). Catalysed by succinate dehydrogenase flavoprotein subunit: HH213_02565; succinate dehydrogenase iron-sulfur subunit: HH213_02560; succinate dehydrogenase cytochrome b subunit: sdhC (HH213_02575); succinate dehydrogenase membrane anchor subunit: sdhD (HH213_02570), HH213_29330.
9) Fumarate <=> (S)-Malate. (S)-Malate <=> Fumarate + H2O (R01082, EC 4.2.1.2). Catalysed by fumarate hydratase, class I: HH213_18075; fumarate hydratase, class II: fumC (HH213_01345), fumC (HH213_18845).
10) (S)-Malate => Oxaloacetate. (S)-Malate + NAD+ <=> Oxaloacetate + NADH + H+ (R00342, EC 1.1.1.37). Catalysed by malate dehydrogenase: HH213_02585. Alternatively: (S)-Malate + Quinone <=> Oxaloacetate + Hydroquinone (R00361, EC 1.1.5.4). Catalysed by malate dehydrogenase (quinone): mqo (HH213_01340), mqo (HH213_21155).

Pyruvate oxidation, pyruvate => acetyl-CoA (module M00307, complete in this genome)
1) Pyruvate + Thiamin diphosphate => 2-(alpha-Hydroxyethyl)thiamine diphosphate. Pyruvate + Thiamin diphosphate <=> 2-(alpha-Hydroxyethyl)thiamine diphosphate + CO2 (R00014, EC 1.2.4.1). Catalysed by pyruvate dehydrogenase E1 component: aceE (HH213_04975).
2) 2-(alpha-Hydroxyethyl)thiamine diphosphate + Enzyme N6-(lipoyl)lysine <=> [Dihydrolipoyllysine-residue acetyltransferase] S-acetyldihydrolipoyllysine + Thiamin diphosphate (R03270, EC 1.2.4.1). Catalysed by pyruvate dehydrogenase E1 component: aceE.
3) [Dihydrolipoyllysine-residue acetyltransferase] S-acetyldihydrolipoyllysine <=> Acetyl-CoA + Enzyme N6-(dihydrolipoyl)lysine. Acetyl-CoA + Enzyme N6-(dihydrolipoyl)lysine <=> CoA + [Dihydrolipoyllysine-residue acetyltransferase] S-acetyldihydrolipoyllysine (R02569, EC 2.3.1.12). Catalysed by pyruvate dehydrogenase E2 component (dihydrolipoyllysine-residue acetyltransferase): aceF (HH213_04970).
* Alternative to steps 1-3: Pyruvate => Acetyl-CoA. Pyruvate + CoA + NAD+ <=> Acetyl-CoA + CO2 + NADH + H+ (R00209, EC 1.2.1.104). Catalysed by pyruvate dehydrogenase E1 component: aceE; dihydrolipoyl dehydrogenase: lpdA, HH213_10245; pyruvate dehydrogenase E2 component (dihydrolipoyllysine-residue acetyltransferase): aceF.
4) Enzyme N6-(dihydrolipoyl)lysine <=> Enzyme N6-(lipoyl)lysine. Reaction R07618 (lpdA, HH213_10245), as in step 6 of module M00009.

Further reactions
* Oxaloacetate => Phosphoenolpyruvate. GTP + Oxaloacetate <=> GDP + Phosphoenolpyruvate + CO2 (R00431, EC 4.1.1.32). Catalysed by phosphoenolpyruvate carboxykinase (GTP): HH213_10045.
* Oxaloacetate => Phosphoenolpyruvate. ITP + Oxaloacetate <=> IDP + Phosphoenolpyruvate + CO2 (R00726, EC 4.1.1.32). Catalysed by phosphoenolpyruvate carboxykinase (GTP): HH213_10045.

Modules complete in this genome
* Citrate cycle, first carbon oxidation, oxaloacetate => 2-oxoglutarate (M00010)
* Citrate cycle, second carbon oxidation, 2-oxoglutarate => oxaloacetate (M00011)
* Gluconeogenesis, oxaloacetate => fructose-6P (M00003)
* Citrate cycle (TCA cycle, Krebs cycle) (M00009)
* Pyruvate oxidation, pyruvate => acetyl-CoA (M00307)
* Methylcitrate cycle (M00982)
